Target: SUV39H1
Organism: Homo sapiens
Evidence: text mining, prediction, high-throughput screens or automatic expansion of pathway diagrams; not curated as such by hand
Identifier: O43463
Protein name: Histone-lysine N-methyltransferase SUV39H1

Text-mined or predicted regulation:
- CDK1 (Cyclin-dependent kinase 1) acts on SUV39H1 [REACH; PMID 24728993]
- DNMT1 (DNA (cytosine-5)-methyltransferase 1) induces transcription of SUV39H1 [ExTRI; PMID 17172825, 17584191]
- DNMT3B (DNA (cytosine-5)-methyltransferase 3B) induces transcription of SUV39H1 [ExTRI; PMID 16371653, 17584191]
- EZH2 (Histone-lysine N-methyltransferase EZH2) induces transcription of SUV39H1 [ExTRI; PMID 17584191, 18980680]
- MBD2 (Methyl-CpG-binding domain protein 2) induces transcription of SUV39H1 [ExTRI; PMID 19208907]
- Transcription factors without a cited paper, each regulates transcription of SUV39H1: EGR1, FOS, HNF4A, MITF, SPI1, TFAP2C [PAZAR, DoRothEA confidence D]; ZBTB33 [HOCOMOCO, JASPAR, ReMap, DoRothEA confidence C]
- Phosphorylation at Ser391 by CDK1 [REACH; PMID 24728993]